Organism: Tessaracoccus flavescens SST-39T, genome GCF_001998865.1 (Actinomycetota); 9 of 10 orthologous groups of one pathway present.

- AcoB, Pyruvate/2-oxoglutarate/acetoin dehydrogenase complex, dehydrogenase (E1) component, beta subunit (COG0022; EC 1.2.4.1): BW733_RS06430 (WP_077348959.1, 325 aa), BW733_RS10765 (WP_077350396.1, 819 aa)
  N(6)-[(R)-lipoyl]-L-lysyl-[protein] + pyruvate + H(+) = N(6)-[(R)-S(8)-acetyldihydrolipoyl]-L-lysyl-[protein] + CO2
- AceF, Pyruvate/2-oxoglutarate dehydrogenase complex, dihydrolipoamide acyltransferase (E2) component (COG0508; EC 2.3.1.12): BW733_RS02485 (WP_077347608.1, 618 aa), BW733_RS06425 (WP_077352783.1, 509 aa), BW733_RS10755 (WP_077350393.1, 456 aa), BW733_RS15605 (WP_077351917.1, 1263 aa)
  N(6)-[(R)-dihydrolipoyl]-L-lysyl-[protein] + acetyl-CoA = N(6)-[(R)-S(8)-acetyldihydrolipoyl]-L-lysyl-[protein] + CoA
- PorA, Pyruvate:ferredoxin oxidoreductase or related 2-oxoacid:ferredoxin oxidoreductase, alpha subunit (COG0674; EC 1.2.7.1): BW733_RS03495 (WP_237268284.1, 622 aa), BW733_RS11270 (WP_152024679.1, 1186 aa)
  2 oxidized [2Fe-2S]-[ferredoxin] + pyruvate + CoA = 2 reduced [2Fe-2S]-[ferredoxin] + acetyl-CoA + CO2 + H(+)
- PorB, Pyruvate:ferredoxin oxidoreductase or related 2-oxoacid:ferredoxin oxidoreductase, beta subunit (COG1013; EC 1.2.7.1): BW733_RS03500 (WP_077347931.1, 347 aa), BW733_RS11270 (WP_152024679.1, 1186 aa)
  2 oxidized [2Fe-2S]-[ferredoxin] + pyruvate + CoA = 2 reduced [2Fe-2S]-[ferredoxin] + acetyl-CoA + CO2 + H(+)
- PorG, Pyruvate:ferredoxin oxidoreductase or related 2-oxoacid:ferredoxin oxidoreductase, gamma subunit (COG1014; EC 1.2.7.1): BW733_RS03495 (WP_237268284.1, 622 aa), BW733_RS11270 (WP_152024679.1, 1186 aa)
  2 oxidized [2Fe-2S]-[ferredoxin] + pyruvate + CoA = 2 reduced [2Fe-2S]-[ferredoxin] + acetyl-CoA + CO2 + H(+)
- AcoA, TPP-dependent pyruvate or acetoin dehydrogenase subunit alpha (COG1071; EC 1.2.4.1): BW733_RS06435 (WP_237268379.1, 356 aa), BW733_RS10765 (WP_077350396.1, 819 aa)
  N(6)-[(R)-lipoyl]-L-lysyl-[protein] + pyruvate + H(+) = N(6)-[(R)-S(8)-acetyldihydrolipoyl]-L-lysyl-[protein] + CO2
- PorD, Pyruvate:ferredoxin oxidoreductase or related 2-oxoacid:ferredoxin oxidoreductase, delta subunit (COG1144; EC 1.2.7.1): BW733_RS11265 (WP_077350559.1, 545 aa)
  2 oxidized [2Fe-2S]-[ferredoxin] + pyruvate + CoA = 2 reduced [2Fe-2S]-[ferredoxin] + acetyl-CoA + CO2 + H(+)
- PflD, Pyruvate-formate lyase (COG1882; EC 2.3.1.54): BW733_RS03055 (WP_077347797.1, 756 aa)
  formate + acetyl-CoA = pyruvate + CoA
- AceE, Pyruvate dehydrogenase complex, dehydrogenase (E1) component (COG2609; EC 1.2.4.1): BW733_RS00205 (WP_077346840.1, 919 aa)
  N(6)-[(R)-lipoyl]-L-lysyl-[protein] + pyruvate + H(+) = N(6)-[(R)-S(8)-acetyldihydrolipoyl]-L-lysyl-[protein] + CO2
Not found in this genome: PDC1 (COG3961)

Pathway or system: Pyruvate oxidation.
